MapMan bin: Secondary metabolism > terpenoids > mevalonate pathway > isopentenyl diphosphate isomerase
Species: Vaccinium macrocarpon
Database: MapMan bin assignment (PLAZA 5.0)
Identifier: 9.1.1.7
Parent bin: Secondary metabolism > terpenoids > mevalonate pathway

Genes assigned to this bin (1):
- vmacro10405
